Organism: Oryza longistaminata
Source: PlantRegMap (part 1 of 4)
Method: promoter scan with the factor's binding motif, no further support

Genes with the motif in their promoter (6196):
KN539885.1_FG013, KN538713.1_FG050, KN539547.1_FG006, KN540291.1_FG006, KN538905.1_FG005, KN541048.1_FG003, KN539147.1_FG002, KN539074.1_FG002, AMDW01032983.1_FG001, KN538744.1_FG014, KN539899.1_FG002, KN538895.1_FG027, KN538745.1_FG027, KN539630.1_FG007, KN538922.1_FG006, KN542493.1_FG001, KN538878.1_FG004, KN539070.1_FG002, KN541172.1_FG003, KN540993.1_FG005, KN538749.1_FG009, KN539816.1_FG003, AMDW01020686.1_FG001, KN542520.1_FG001, AMDW01022905.1_FG001,
KN540528.1_FG001, KN538681.1_FG103, KN538925.1_FG016, AMDW01024303.1_FG001, KN538778.1_FG056, KN539330.1_FG005, KN539622.1_FG009, KN539922.1_FG001, KN542402.1_FG002, KN538924.1_FG002, KN540452.1_FG003, KN538769.1_FG012, KN540744.1_FG004, KN539063.1_FG005, KN540337.1_FG002, KN541599.1_FG004, KN538697.1_FG079, KN540409.1_FG003, KN538868.1_FG048, AMDW01126973.1_FG001, AMDW01024215.1_FG001, KN539078.1_FG004, KN539393.1_FG007, KN541678.1_FG001, KN539296.1_FG009,
KN538685.1_FG141, KN538832.1_FG008, KN540113.1_FG008, KN538821.1_FG024, KN540128.1_FG003, KN538709.1_FG064, KN539096.1_FG005, KN538846.1_FG002, KN538974.1_FG006, KN546038.1_FG001, KN539357.1_FG008, AMDW01030231.1_FG001, KN540465.1_FG002, KN542219.1_FG002, KN539261.1_FG009, KN539151.1_FG015, KN542819.1_FG001, KN542373.1_FG001, AMDW01040467.1_FG001, KN538681.1_FG307, KN539205.1_FG010, KN539071.1_FG006, KN539044.1_FG014, KN538937.1_FG003, KN539082.1_FG011,
KN539558.1_FG001, KN539582.1_FG003, KN539228.1_FG012, KN539026.1_FG003, KN538966.1_FG012, KN538998.1_FG007, KN540761.1_FG002, KN538894.1_FG004, KN541704.1_FG003, KN538755.1_FG003, AMDW01082492.1_FG001, KN539065.1_FG003, AMDW01030325.1_FG001, KN539536.1_FG005, KN539612.1_FG011, KN539490.1_FG006, KN538791.1_FG011, KN540841.1_FG001, KN539522.1_FG002, KN541942.1_FG003, KN538839.1_FG005, KN540318.1_FG001, KN541334.1_FG004, KN540051.1_FG003, KN538873.1_FG001,
KN538920.1_FG028, KN540867.1_FG003, KN538770.1_FG032, KN541135.1_FG003, KN538898.1_FG002, KN538964.1_FG007, KN545661.1_FG001, KN538807.1_FG014, KN539743.1_FG001, KN542226.1_FG002, KN539822.1_FG002, KN538685.1_FG006, KN543299.1_FG001, KN539952.1_FG001, KN538699.1_FG077, KN539354.1_FG006, KN538993.1_FG008, KN539157.1_FG018, KN538692.1_FG075, KN542405.1_FG001, KN539380.1_FG001, KN538787.1_FG005, KN543095.1_FG001, AMDW01020289.1_FG001, KN539175.1_FG009,
AMDW01038920.1_FG001, KN538697.1_FG080, KN539375.1_FG009, KN538893.1_FG002, AMDW01007241.1_FG001, KN538711.1_FG100, AMDW01003903.1_FG001, KN541426.1_FG003, KN542582.1_FG002, KN539040.1_FG005, KN541122.1_FG002, KN540912.1_FG002, KN538819.1_FG008, KN538969.1_FG017, AMDW01014275.1_FG001, AMDW01016678.1_FG001, KN538953.1_FG013, KN541948.1_FG002, KN539910.1_FG003, KN541193.1_FG001, KN539220.1_FG012, KN538703.1_FG018, KN538999.1_FG015, AMDW01008524.1_FG001, KN539241.1_FG012,
AMDW01026541.1_FG001, AMDW01060630.1_FG001, KN539534.1_FG009, KN538831.1_FG060, KN539147.1_FG001, KN539315.1_FG004, KN541261.1_FG001, KN539240.1_FG008, KN539966.1_FG004, KN539067.1_FG014, KN538763.1_FG014, KN538946.1_FG004, KN538844.1_FG002, AMDW01007927.1_FG001, KN538693.1_FG053, KN540279.1_FG004, AMDW01040492.1_FG001, KN539101.1_FG003, KN538682.1_FG024, KN538743.1_FG011, KN538946.1_FG008, KN539359.1_FG016, KN539681.1_FG007, AMDW01006590.1_FG001, KN539479.1_FG011,
KN539453.1_FG007, KN539549.1_FG006, AMDW01055151.1_FG001, KN539371.1_FG017, KN542903.1_FG002, KN542295.1_FG001, KN539490.1_FG004, KN539086.1_FG008, AMDW01012437.1_FG001, KN541923.1_FG003, KN539512.1_FG003, KN538740.1_FG054, KN539270.1_FG004, KN542036.1_FG002, KN538901.1_FG014, KN539227.1_FG009, KN539434.1_FG002, KN539092.1_FG004, KN543547.1_FG001, KN540134.1_FG001, KN548386.1_FG001, KN539420.1_FG003, KN539092.1_FG006, KN541800.1_FG002, KN540221.1_FG001,
KN539737.1_FG005, KN539228.1_FG010, KN540544.1_FG002, KN538893.1_FG049, AMDW01040629.1_FG001, KN538842.1_FG015, KN538976.1_FG003, KN541662.1_FG002, KN539901.1_FG011, KN539595.1_FG003, KN541029.1_FG002, KN539664.1_FG005, KN539328.1_FG002, KN545765.1_FG001, KN539674.1_FG007, KN542435.1_FG001, KN538912.1_FG020, KN538684.1_FG004, KN541166.1_FG003, KN540429.1_FG003, KN539542.1_FG004, KN539567.1_FG003, KN538782.1_FG001, KN540636.1_FG004, KN539868.1_FG003,
KN540297.1_FG003, KN538958.1_FG007, KN540766.1_FG004, KN539135.1_FG013, KN538941.1_FG009, KN538868.1_FG043, AMDW01029915.1_FG001, KN538976.1_FG012, KN538942.1_FG009, KN540485.1_FG002, KN539613.1_FG003, KN543407.1_FG001, KN543167.1_FG001, KN538924.1_FG004, KN539528.1_FG002, KN539244.1_FG010, KN538694.1_FG034, KN539331.1_FG012, KN539753.1_FG001, AMDW01038955.1_FG001, KN539436.1_FG013, KN540057.1_FG003, AMDW01058611.1_FG001, KN538710.1_FG046, KN542289.1_FG002,
KN538691.1_FG142, KN539832.1_FG002, KN539281.1_FG010, KN540886.1_FG005, KN539745.1_FG007, KN539747.1_FG008, KN539742.1_FG004, KN539494.1_FG002, KN539818.1_FG005, KN542050.1_FG003, KN541547.1_FG002, KN538687.1_FG003, KN538683.1_FG176, KN539784.1_FG003, KN541086.1_FG002, KN538794.1_FG004, KN539209.1_FG001, KN538687.1_FG014, KN539201.1_FG011, KN539481.1_FG006, KN538695.1_FG065, KN540969.1_FG002, AMDW01037375.1_FG001, KN541978.1_FG001, KN539057.1_FG002,
KN539618.1_FG005, KN538684.1_FG061, KN540827.1_FG002, KN542061.1_FG001, KN541515.1_FG002, KN538699.1_FG014, KN540011.1_FG007, AMDW01040429.1_FG001, KN539291.1_FG017, KN540299.1_FG001, KN538983.1_FG010, KN538711.1_FG044, AMDW01035062.1_FG001, KN538719.1_FG003, KN540473.1_FG007, KN539260.1_FG003, KN539127.1_FG008, KN539493.1_FG002, KN542586.1_FG002, KN539386.1_FG008, KN540649.1_FG004, KN542764.1_FG002, KN538860.1_FG007, KN539582.1_FG011, KN538684.1_FG157,
KN540747.1_FG002, KN542232.1_FG002, KN540993.1_FG002, KN540192.1_FG001, KN538952.1_FG003, KN540568.1_FG005, KN541692.1_FG004, KN538740.1_FG007, KN539275.1_FG008, KN539370.1_FG006, KN541848.1_FG003, KN538917.1_FG002, KN542493.1_FG002, KN540150.1_FG004, KN539976.1_FG010, KN538859.1_FG007, KN541585.1_FG003, KN539039.1_FG003, AMDW01043678.1_FG001, AMDW01024585.1_FG001, KN539973.1_FG001, KN539246.1_FG005, KN541813.1_FG003, KN544361.1_FG001, KN539580.1_FG010,
KN540597.1_FG007, KN539626.1_FG007, KN539155.1_FG010, KN540224.1_FG003, KN538739.1_FG049, KN538985.1_FG006, KN540111.1_FG002, KN540786.1_FG003, KN539837.1_FG002, KN538831.1_FG006, AMDW01035754.1_FG001, KN538684.1_FG192, KN542216.1_FG001, KN539031.1_FG017, KN541612.1_FG001, KN538794.1_FG013, KN541847.1_FG001, KN539656.1_FG005, KN539022.1_FG019, KN541164.1_FG003, KN538725.1_FG058, KN538747.1_FG010, AMDW01039455.1_FG001, KN538700.1_FG092, KN540043.1_FG007,
KN538838.1_FG017, KN538916.1_FG017, KN539474.1_FG002, KN538877.1_FG002, KN541232.1_FG003, KN542048.1_FG001, KN539003.1_FG016, KN540080.1_FG001, KN539329.1_FG002, KN543804.1_FG001, AMDW01034360.1_FG001, KN538727.1_FG038, KN538742.1_FG010, KN540189.1_FG004, KN539720.1_FG003, KN542613.1_FG002, KN539550.1_FG007, KN541209.1_FG006, KN539948.1_FG001, KN538913.1_FG010, KN538711.1_FG057, KN539800.1_FG003, KN540550.1_FG004, KN539068.1_FG013, KN543928.1_FG001,
AMDW01134038.1_FG001, KN539400.1_FG006, KN541195.1_FG002, KN542851.1_FG001, KN539960.1_FG006, KN541185.1_FG001, KN539181.1_FG014, KN540896.1_FG003, KN539053.1_FG004, KN539232.1_FG005, KN539684.1_FG005, KN542979.1_FG001, KN539448.1_FG011, KN539414.1_FG007, AMDW01036802.1_FG001, KN538683.1_FG071, KN539730.1_FG002, KN539123.1_FG009, KN539142.1_FG013, KN539099.1_FG006, KN540056.1_FG001, KN540299.1_FG005, KN538797.1_FG007, KN545293.1_FG001, KN539291.1_FG009,
KN538718.1_FG072, KN539217.1_FG007, KN540842.1_FG003, KN539635.1_FG007, KN539219.1_FG006, KN538799.1_FG010, KN538728.1_FG070, KN544158.1_FG001, KN538766.1_FG006, KN543151.1_FG002, KN538736.1_FG058, KN539672.1_FG009, KN538729.1_FG024, KN541455.1_FG001, KN542266.1_FG001, KN539495.1_FG001, KN538982.1_FG004, KN539817.1_FG003, KN538692.1_FG045, KN540722.1_FG002, KN542884.1_FG001, KN540893.1_FG003, KN539106.1_FG017, KN538721.1_FG015, KN539248.1_FG005,
KN539667.1_FG009, KN539863.1_FG010, KN538766.1_FG009, KN538699.1_FG079, KN541791.1_FG002, KN538734.1_FG035, KN540110.1_FG007, KN539885.1_FG001, KN539385.1_FG007, KN539329.1_FG017, KN539331.1_FG007, KN539386.1_FG003, KN540400.1_FG003, KN538684.1_FG194, KN541295.1_FG001, KN539318.1_FG003, KN542229.1_FG001, KN538831.1_FG003, KN539776.1_FG007, KN541456.1_FG001, KN543281.1_FG001, KN539117.1_FG009, KN540551.1_FG002, KN540400.1_FG004, KN538740.1_FG012,
KN540360.1_FG002, KN538724.1_FG014, KN538890.1_FG006, KN540767.1_FG002, KN539037.1_FG003, KN538839.1_FG017, AMDW01004066.1_FG001, KN539497.1_FG008, KN540427.1_FG001, KN539861.1_FG001, KN538846.1_FG012, KN541080.1_FG002, KN538697.1_FG005, KN539929.1_FG006, KN539551.1_FG005, KN544807.1_FG001, KN539274.1_FG010, KN538918.1_FG004, KN542797.1_FG001, KN539934.1_FG004, KN539580.1_FG002, KN540241.1_FG004, KN538850.1_FG034, KN538750.1_FG014, KN539099.1_FG012,
KN539669.1_FG004, KN539101.1_FG005, KN543242.1_FG001, KN545470.1_FG001, KN539636.1_FG007, KN538770.1_FG007, KN539348.1_FG016, KN539404.1_FG003, KN542237.1_FG001, KN539564.1_FG001, KN538696.1_FG019, KN538819.1_FG049, KN540252.1_FG002, KN538759.1_FG001, KN539167.1_FG012, KN539024.1_FG005, AMDW01018865.1_FG001, KN539211.1_FG006, AMDW01020337.1_FG001, KN538755.1_FG007, KN540295.1_FG001, KN541760.1_FG001, KN541064.1_FG005, KN539862.1_FG001, KN538909.1_FG021,
AMDW01037639.1_FG001, KN541599.1_FG002, KN539267.1_FG017, KN539358.1_FG007, AMDW01033517.1_FG001, KN541991.1_FG001, KN539038.1_FG007, KN540800.1_FG002, KN539000.1_FG008, KN538684.1_FG137, KN541024.1_FG002, KN538729.1_FG025, KN539772.1_FG004, KN539085.1_FG011, KN538761.1_FG043, KN539616.1_FG001, KN539166.1_FG005, AMDW01033844.1_FG001, KN538943.1_FG009, KN538743.1_FG004, AMDW01014936.1_FG001, KN539366.1_FG001, KN538684.1_FG154, KN538799.1_FG006, KN538731.1_FG005,
KN538682.1_FG125, KN539835.1_FG003, KN538735.1_FG047, KN541651.1_FG001, KN538966.1_FG013, KN539013.1_FG015, KN539392.1_FG010, KN538867.1_FG018, KN538742.1_FG011, KN539839.1_FG002, KN541016.1_FG001, KN539348.1_FG001, KN540718.1_FG001, KN540074.1_FG007, KN540852.1_FG002, KN540582.1_FG004, KN538855.1_FG009, KN538986.1_FG009, KN540090.1_FG006, KN540182.1_FG002, KN539678.1_FG003, KN538682.1_FG258, KN540492.1_FG001, KN538862.1_FG045, KN538925.1_FG006,
KN544022.1_FG001, KN541149.1_FG004, KN538738.1_FG025, KN540216.1_FG003, KN539450.1_FG003, KN538684.1_FG012, KN539028.1_FG003, KN541360.1_FG004, KN538682.1_FG070, KN538974.1_FG033, KN539359.1_FG009, KN538699.1_FG086, KN540774.1_FG004, KN539898.1_FG008, KN538911.1_FG004, KN538741.1_FG009, KN539124.1_FG004, KN538682.1_FG069, KN541204.1_FG002, KN538698.1_FG012, KN540540.1_FG001, KN541481.1_FG003, KN541861.1_FG003, KN539288.1_FG014, KN538808.1_FG034,
KN541436.1_FG001, KN538754.1_FG010, KN540804.1_FG004, KN538894.1_FG001, KN546077.1_FG001, KN539455.1_FG007, KN539924.1_FG001, KN539246.1_FG010, KN538751.1_FG065, KN539885.1_FG002, KN541077.1_FG002, KN540620.1_FG002, KN539881.1_FG001, KN538926.1_FG019, KN540095.1_FG002, KN538695.1_FG104, KN544012.1_FG001, KN538827.1_FG020, KN538982.1_FG009, KN539677.1_FG014, KN539008.1_FG012, KN538790.1_FG046, KN540400.1_FG005, KN539291.1_FG020, KN541292.1_FG001,
KN538897.1_FG005, KN539778.1_FG009, AMDW01085422.1_FG001, KN538975.1_FG003, KN541148.1_FG005, KN539168.1_FG004, KN539059.1_FG001, AMDW01021198.1_FG001, KN538912.1_FG007, KN540000.1_FG002, KN540138.1_FG002, KN539754.1_FG007, KN539561.1_FG008, KN539684.1_FG002, KN539673.1_FG005, KN540177.1_FG002, KN539433.1_FG007, KN540756.1_FG001, KN539377.1_FG003, KN539641.1_FG007, KN539121.1_FG015, KN538841.1_FG020, KN540861.1_FG001, KN538841.1_FG053, KN539822.1_FG009,
KN539056.1_FG008, KN540016.1_FG006, KN540089.1_FG002, KN538827.1_FG002, KN540556.1_FG005, KN539013.1_FG002, KN540670.1_FG002, KN538889.1_FG047, KN538715.1_FG058, KN538750.1_FG002, AMDW01040847.1_FG001, AMDW01038929.1_FG001, KN538776.1_FG038, KN540693.1_FG002, KN538869.1_FG003, KN539364.1_FG012, AMDW01037330.1_FG001, KN539714.1_FG002, KN540540.1_FG005, KN543206.1_FG002, KN539177.1_FG002, KN539169.1_FG007, KN544429.1_FG001, KN540086.1_FG001, KN540484.1_FG001,
KN539070.1_FG011, KN538700.1_FG041, KN540690.1_FG002, KN538767.1_FG033, KN540715.1_FG003, KN539914.1_FG007, KN539832.1_FG003, KN538857.1_FG003, KN538688.1_FG101, KN542657.1_FG002, AMDW01034529.1_FG001, AMDW01032582.1_FG001, KN538726.1_FG001, KN539081.1_FG004, KN542719.1_FG001, KN541046.1_FG004, KN539213.1_FG002, KN540058.1_FG003, KN543043.1_FG002, KN538725.1_FG052, KN539245.1_FG001, KN539641.1_FG006, KN543769.1_FG001, KN540616.1_FG003, KN538791.1_FG046,
KN539895.1_FG011, KN538758.1_FG017, KN540010.1_FG002, KN539891.1_FG009, KN539543.1_FG001, KN542194.1_FG001, KN539583.1_FG007, KN538829.1_FG005, KN539278.1_FG008, KN541061.1_FG001, KN538800.1_FG027, KN540265.1_FG006, KN541412.1_FG003, KN540050.1_FG001, KN541960.1_FG003, KN538740.1_FG001, KN540801.1_FG002, KN538719.1_FG008, KN540826.1_FG003, AMDW01034505.1_FG001, KN542351.1_FG001, KN539061.1_FG011, KN539380.1_FG005, AMDW01020448.1_FG001, KN540527.1_FG002,
KN538920.1_FG016, KN538749.1_FG037, KN538719.1_FG007, KN538682.1_FG018, KN538819.1_FG006, KN538973.1_FG005, AMDW01030834.1_FG001, KN539759.1_FG003, KN542452.1_FG001, KN539217.1_FG015, KN538852.1_FG006, KN539295.1_FG014, KN540270.1_FG005, KN538891.1_FG035, KN542659.1_FG002, KN538687.1_FG149, KN538978.1_FG012, KN541021.1_FG001, KN539512.1_FG002, KN538703.1_FG050, KN538867.1_FG026, KN539541.1_FG007, AMDW01036233.1_FG001, KN541172.1_FG002, KN538807.1_FG058,
KN539103.1_FG004, KN543350.1_FG002, KN538706.1_FG023, KN539648.1_FG003, AMDW01031637.1_FG001, KN540909.1_FG005, KN538719.1_FG041, KN538819.1_FG032, KN540108.1_FG007, KN541312.1_FG002, KN538710.1_FG090, KN540864.1_FG003, KN538702.1_FG071, KN538881.1_FG030, KN540158.1_FG004, KN541718.1_FG001, KN540507.1_FG006, KN540229.1_FG005, KN539515.1_FG002, KN540545.1_FG003, KN540700.1_FG001, KN538844.1_FG017, KN541524.1_FG006, KN543804.1_FG002, KN539313.1_FG001,
KN538964.1_FG010, KN540485.1_FG001, KN538897.1_FG014, KN540526.1_FG006, AMDW01011819.1_FG001, KN539724.1_FG006, KN540452.1_FG001, KN538851.1_FG003, KN538815.1_FG012, KN541738.1_FG001, KN539558.1_FG005, KN538765.1_FG041, KN539333.1_FG006, KN539011.1_FG003, KN540858.1_FG002, KN538687.1_FG130, KN541199.1_FG002, KN539194.1_FG013, KN539718.1_FG007, KN539668.1_FG004, KN539582.1_FG012, KN538940.1_FG015, KN539854.1_FG008, AMDW01077819.1_FG001, KN538750.1_FG011,
KN538844.1_FG027, AMDW01019156.1_FG001, KN539447.1_FG003, KN540912.1_FG003, KN538780.1_FG015, KN539672.1_FG006, KN539820.1_FG006, KN539332.1_FG004, KN539808.1_FG002, KN542524.1_FG001, AMDW01027673.1_FG001, KN538944.1_FG011, AMDW01039995.1_FG001, KN539153.1_FG012, KN539495.1_FG002, KN538859.1_FG001, KN538842.1_FG018, KN539658.1_FG001, KN538700.1_FG043, KN539737.1_FG010, KN539358.1_FG008, KN540214.1_FG005, KN540274.1_FG004, KN540101.1_FG001, KN539295.1_FG011,
KN543450.1_FG001, KN538783.1_FG013, KN541936.1_FG001, KN539421.1_FG008, KN538703.1_FG056, KN539112.1_FG005, KN538837.1_FG035, KN539461.1_FG011, KN538726.1_FG006, KN539459.1_FG004, KN538889.1_FG009, KN539276.1_FG017, KN539586.1_FG005, KN538975.1_FG004, KN542994.1_FG001, KN539109.1_FG015, KN538750.1_FG049, KN539564.1_FG003, KN538874.1_FG006, KN538999.1_FG003, KN538930.1_FG004, KN539424.1_FG012, KN538681.1_FG210, KN540520.1_FG003, KN538834.1_FG010,
AMDW01033266.1_FG001, KN538843.1_FG004, AMDW01005107.1_FG001, KN539137.1_FG004, KN539080.1_FG015, KN540860.1_FG001, AMDW01022250.1_FG001, KN541810.1_FG002, KN538818.1_FG017, KN539228.1_FG004, AMDW01037610.1_FG001, KN540140.1_FG004, KN538864.1_FG049, KN538723.1_FG060, KN539920.1_FG001, KN539009.1_FG014, KN539564.1_FG010, KN542454.1_FG002, KN538752.1_FG028, KN538713.1_FG088, KN539479.1_FG014, KN538849.1_FG008, KN538761.1_FG039, KN539925.1_FG002, KN540613.1_FG003,
KN538725.1_FG019, AMDW01083915.1_FG001, KN538985.1_FG001, KN542494.1_FG001, AMDW01020225.1_FG001, KN541154.1_FG006, KN539234.1_FG003, KN538685.1_FG115, KN543628.1_FG001, AMDW01034218.1_FG001, KN538698.1_FG031, KN539249.1_FG003, KN538723.1_FG094, KN538934.1_FG012, KN539080.1_FG017, KN539586.1_FG002, KN544747.1_FG001, KN538868.1_FG008, KN539757.1_FG003, KN542643.1_FG001, AMDW01016755.1_FG001, KN539330.1_FG008, KN538869.1_FG046, KN540244.1_FG005, KN544732.1_FG001,
KN538864.1_FG001, KN538862.1_FG033, KN539114.1_FG015, KN540666.1_FG001, AMDW01031467.1_FG001, KN540902.1_FG002, KN541841.1_FG003, AMDW01038082.1_FG001, KN539968.1_FG008, KN540327.1_FG001, KN539569.1_FG002, KN539627.1_FG006, KN539392.1_FG008, KN541325.1_FG002, KN543269.1_FG003, KN540335.1_FG005, KN540000.1_FG003, KN539449.1_FG011, KN538711.1_FG097, KN539415.1_FG006, KN539412.1_FG008, KN538686.1_FG004, KN541844.1_FG001, KN538701.1_FG052, KN539641.1_FG011,
KN539378.1_FG002, KN539259.1_FG001, KN540886.1_FG003, KN539347.1_FG004, KN539848.1_FG005, KN538717.1_FG080, KN540718.1_FG003, KN540183.1_FG008, KN540383.1_FG001, KN540830.1_FG005, KN539085.1_FG009, KN540590.1_FG001, KN539632.1_FG004, KN539058.1_FG001, KN539126.1_FG008, KN541993.1_FG001, KN538724.1_FG043, KN539437.1_FG009, KN539563.1_FG007, KN538757.1_FG003, KN542194.1_FG002, AMDW01032124.1_FG001, KN538690.1_FG002, KN542761.1_FG001, KN541995.1_FG002,
KN541808.1_FG003, AMDW01079054.1_FG001, KN540078.1_FG001, KN539453.1_FG010, KN538819.1_FG041, KN539183.1_FG008, KN540626.1_FG005, KN538884.1_FG001, KN539482.1_FG008, KN538764.1_FG009, KN540497.1_FG003, KN538780.1_FG053, KN539013.1_FG018, KN539062.1_FG001, KN539731.1_FG007, KN538687.1_FG094, KN538684.1_FG015, KN538712.1_FG011, KN538921.1_FG003, KN541146.1_FG003, KN539383.1_FG007, KN542135.1_FG002, KN540944.1_FG001, KN539631.1_FG006, KN539276.1_FG002,
KN539765.1_FG004, KN538896.1_FG004, KN538810.1_FG029, KN540036.1_FG001, KN538935.1_FG004, KN541806.1_FG002, KN538890.1_FG002, KN538681.1_FG211, KN539194.1_FG001, KN539514.1_FG003, AMDW01040887.1_FG001, KN539417.1_FG007, AMDW01073145.1_FG003, KN539665.1_FG003, AMDW01037657.1_FG001, KN539427.1_FG006, KN539944.1_FG003, KN538692.1_FG042, KN538979.1_FG007, KN539258.1_FG002, KN539357.1_FG009, KN538696.1_FG115, KN540211.1_FG004, KN538969.1_FG001, KN538894.1_FG022,
KN543342.1_FG001, KN538794.1_FG002, KN538981.1_FG010, KN539221.1_FG013, KN538713.1_FG007, KN541622.1_FG005, KN539189.1_FG005, KN539287.1_FG009, KN538688.1_FG155, KN538728.1_FG031, KN547728.1_FG001, KN539454.1_FG010, KN539280.1_FG006, KN538819.1_FG048, KN538967.1_FG003, KN539111.1_FG006, KN539066.1_FG001, KN539228.1_FG001, KN540666.1_FG007, KN538730.1_FG004, KN539096.1_FG004, KN540600.1_FG010, KN541066.1_FG001, KN541670.1_FG002, AMDW01031270.1_FG001,
KN538821.1_FG007, KN540588.1_FG004, KN539396.1_FG009, KN541297.1_FG001, KN538860.1_FG009, KN539559.1_FG009, KN538911.1_FG016, KN539464.1_FG001, KN539045.1_FG008, KN542176.1_FG002, KN540256.1_FG005, KN538745.1_FG075, KN542938.1_FG001, KN538688.1_FG104, KN539598.1_FG011, AMDW01025467.1_FG001, KN538761.1_FG014, KN543706.1_FG001, KN538828.1_FG005, KN539093.1_FG005, KN539707.1_FG006, KN544445.1_FG001, KN540188.1_FG001, KN538685.1_FG135, KN538789.1_FG033,
AMDW01031762.1_FG001, KN538770.1_FG037, KN538720.1_FG011, KN538789.1_FG004, KN544532.1_FG001, KN538729.1_FG027, KN539314.1_FG003, KN539192.1_FG002, KN539050.1_FG005, KN541107.1_FG001, KN545850.1_FG001, KN542952.1_FG002, AMDW01031157.1_FG001, KN539155.1_FG015, AMDW01037172.1_FG001, KN543220.1_FG001, AMDW01039723.1_FG001, KN538696.1_FG092, KN539071.1_FG005, KN542072.1_FG001, KN538939.1_FG005, KN540584.1_FG003, AMDW01071456.1_FG001, KN538696.1_FG117, KN539186.1_FG009,
KN538763.1_FG013, KN538766.1_FG012, KN543229.1_FG001, KN539047.1_FG011, KN543256.1_FG001, KN540455.1_FG002, KN538699.1_FG040, KN539786.1_FG005, KN538897.1_FG025, KN539874.1_FG003, KN540894.1_FG001, KN539444.1_FG002, KN539439.1_FG004, KN540024.1_FG006, KN538922.1_FG009, KN538701.1_FG044, KN538686.1_FG179, KN538715.1_FG020, KN540579.1_FG007, AMDW01035516.1_FG001, KN539397.1_FG007, KN538691.1_FG109, KN539604.1_FG003, AMDW01022050.1_FG001, KN539619.1_FG007,
KN538877.1_FG011, KN539688.1_FG005, KN538916.1_FG014, KN539795.1_FG007, KN538785.1_FG011, KN539361.1_FG002, KN539945.1_FG004, KN538782.1_FG011, KN538744.1_FG013, KN538681.1_FG097, KN538716.1_FG030, KN538827.1_FG023, KN540646.1_FG003, KN539015.1_FG013, KN538967.1_FG023, KN542733.1_FG001, KN540061.1_FG003, KN538705.1_FG049, KN539486.1_FG004, AMDW01040651.1_FG001, KN538899.1_FG015, KN539790.1_FG009, KN540863.1_FG002, KN538740.1_FG049, KN538720.1_FG013,
KN539151.1_FG002, KN540485.1_FG005, KN539529.1_FG006, AMDW01038829.1_FG001, KN538984.1_FG009, KN538953.1_FG010, KN538688.1_FG190, KN538831.1_FG012, KN538813.1_FG055, KN540458.1_FG002, KN538778.1_FG053, KN544188.1_FG001, KN539178.1_FG003, AMDW01026519.1_FG001, KN539017.1_FG014, KN539546.1_FG007, KN540233.1_FG002, AMDW01072115.1_FG001, KN539185.1_FG005, KN538684.1_FG096, KN540052.1_FG003, KN539360.1_FG002, KN538770.1_FG044, KN539076.1_FG001, KN538728.1_FG064,
KN544203.1_FG001, KN538721.1_FG067, AMDW01085632.1_FG001, KN540100.1_FG010, KN538796.1_FG023, AMDW01021606.1_FG001, KN539455.1_FG001, KN538711.1_FG099, AMDW01009619.1_FG001, KN541743.1_FG001, KN540823.1_FG004, KN538758.1_FG015, AMDW01014945.1_FG001, KN539908.1_FG005, KN539392.1_FG012, KN538798.1_FG025, KN544520.1_FG002, KN538790.1_FG010, KN543049.1_FG001, AMDW01025508.1_FG001, KN538883.1_FG009, KN541035.1_FG002, KN540009.1_FG004, KN539172.1_FG006, KN540713.1_FG004,
KN539068.1_FG007, KN538928.1_FG022, KN541413.1_FG002, KN540194.1_FG004, KN539528.1_FG008, KN538693.1_FG098, KN538758.1_FG003, KN538902.1_FG025, KN539480.1_FG014, KN541023.1_FG002, KN539602.1_FG005, KN539746.1_FG001, KN540589.1_FG004, KN539009.1_FG012, KN538807.1_FG010, AMDW01023329.1_FG001, AMDW01077629.1_FG001, KN539177.1_FG011, KN540746.1_FG003, AMDW01035958.1_FG001, KN539919.1_FG003, KN539618.1_FG008, AMDW01025374.1_FG001, KN541623.1_FG001, KN540254.1_FG002,
KN538710.1_FG018, KN538699.1_FG035, AMDW01039159.1_FG001, KN542436.1_FG003, KN541946.1_FG002, KN539773.1_FG003, KN539386.1_FG010, KN539559.1_FG005, KN542604.1_FG001, KN539296.1_FG002, KN539767.1_FG002, KN538986.1_FG011, AMDW01023474.1_FG001, KN538801.1_FG006, KN539557.1_FG007, KN542397.1_FG001, KN538794.1_FG008, KN538734.1_FG001, KN541409.1_FG001, KN541021.1_FG003, KN541354.1_FG002, KN540541.1_FG009, AMDW01040167.1_FG001, KN540551.1_FG001, AMDW01037050.1_FG001,
KN543868.1_FG001, KN539090.1_FG010, AMDW01024811.1_FG001, KN539413.1_FG012, KN539432.1_FG009, KN539124.1_FG009, KN540028.1_FG008, KN542964.1_FG002, KN540029.1_FG005, KN538808.1_FG016, KN538778.1_FG037, KN538854.1_FG008, KN539391.1_FG001, KN538844.1_FG004, KN540942.1_FG004, KN539121.1_FG007, KN539030.1_FG013, KN538688.1_FG181, KN539020.1_FG013, KN538956.1_FG008, AMDW01027413.1_FG001, KN540063.1_FG005, AMDW01030444.1_FG001, KN540018.1_FG005, KN540393.1_FG002,
KN538919.1_FG013, KN542128.1_FG001, AMDW01021721.1_FG001, KN540505.1_FG002, AMDW01141179.1_FG001, KN540034.1_FG005, KN542019.1_FG001, KN539543.1_FG004, KN539351.1_FG003, KN539050.1_FG008, KN539540.1_FG002, KN538989.1_FG005, KN539507.1_FG008, AMDW01040898.1_FG001, KN539145.1_FG012, KN541785.1_FG002, KN541530.1_FG001, KN538954.1_FG003, KN541120.1_FG003, KN540021.1_FG006, KN539032.1_FG005, KN539066.1_FG010, KN539298.1_FG002, KN539098.1_FG003, KN538838.1_FG052,
KN542120.1_FG001, KN539240.1_FG011, KN539232.1_FG007, KN538891.1_FG009, KN539248.1_FG010, KN539633.1_FG002, KN538684.1_FG053, KN539637.1_FG007, KN539144.1_FG003, KN540628.1_FG003, KN538705.1_FG046, KN539168.1_FG007, KN538755.1_FG001, KN538712.1_FG069, KN539974.1_FG003, KN538901.1_FG002, KN538683.1_FG169, KN541970.1_FG002, KN538682.1_FG212, KN539077.1_FG008, KN538892.1_FG024, KN538715.1_FG076, KN538814.1_FG040, KN539448.1_FG001, KN539644.1_FG010,
KN539435.1_FG012, KN538839.1_FG021, AMDW01028761.1_FG001, KN538756.1_FG021, KN541477.1_FG001, KN541003.1_FG001, KN539255.1_FG001, AMDW01007416.1_FG001, KN539265.1_FG004, KN538924.1_FG015, KN538892.1_FG015, KN538705.1_FG009, KN541220.1_FG002, KN539380.1_FG003, KN540366.1_FG004, KN539496.1_FG002, KN540836.1_FG001, KN539512.1_FG004, KN538815.1_FG049, KN539000.1_FG011, KN539153.1_FG009, KN538873.1_FG052, KN540336.1_FG001, KN539141.1_FG010, KN539477.1_FG010,
KN539053.1_FG003, KN538772.1_FG023, KN540407.1_FG003, KN538810.1_FG011, KN547589.1_FG001, AMDW01020308.1_FG001, KN539028.1_FG007, KN540486.1_FG002, KN538783.1_FG034, KN539235.1_FG006, KN543180.1_FG002, KN538735.1_FG002, KN540051.1_FG005, KN538708.1_FG015, KN542564.1_FG002, KN540330.1_FG001, KN539022.1_FG003, KN540372.1_FG006, KN538724.1_FG018, KN540729.1_FG002, KN545686.1_FG001, AMDW01029534.1_FG001, KN538852.1_FG040, KN543413.1_FG002, KN540634.1_FG004,
KN540471.1_FG003, KN538786.1_FG020, KN541265.1_FG002, KN539721.1_FG008, KN540278.1_FG001, KN539550.1_FG003, KN538911.1_FG013, KN538919.1_FG020, KN539702.1_FG008, KN538922.1_FG019, KN539674.1_FG003, KN539700.1_FG001, KN538856.1_FG033, KN538941.1_FG003, KN538699.1_FG039, KN539676.1_FG005, KN538905.1_FG004, KN541230.1_FG006, KN538728.1_FG008, KN538717.1_FG010, KN538717.1_FG056, KN540135.1_FG002, KN539558.1_FG002, KN539027.1_FG012, KN540395.1_FG002,
KN538681.1_FG208, AMDW01020100.1_FG001, KN539016.1_FG011, KN543586.1_FG001, KN538682.1_FG274, KN539350.1_FG010, AMDW01023451.1_FG001, KN540629.1_FG002, KN541153.1_FG003, KN538788.1_FG020, KN539536.1_FG011, KN539219.1_FG001, KN541542.1_FG003, KN538682.1_FG007, KN539193.1_FG009, KN540516.1_FG008, KN540078.1_FG006, KN538685.1_FG001, KN539123.1_FG019, KN540550.1_FG003, KN539504.1_FG002, KN539764.1_FG006, KN539612.1_FG010, KN539557.1_FG006, KN539159.1_FG010,
KN541538.1_FG001, KN538793.1_FG040, KN539731.1_FG008, AMDW01020359.1_FG001, KN539927.1_FG005, KN540261.1_FG002, KN543948.1_FG002, KN541375.1_FG002, KN539033.1_FG001, KN538845.1_FG010, KN538760.1_FG053, KN540791.1_FG001, KN541942.1_FG004, KN540234.1_FG004, KN538751.1_FG007, KN539271.1_FG007, KN538948.1_FG010, KN544998.1_FG001, KN538901.1_FG030, KN538751.1_FG067, KN538831.1_FG005, KN539073.1_FG002, KN538685.1_FG083, KN539445.1_FG001, KN540181.1_FG006,
KN538702.1_FG058, KN539847.1_FG003, KN538681.1_FG107, KN538959.1_FG024, KN539606.1_FG007, KN539403.1_FG001, KN539149.1_FG012, AMDW01030963.1_FG001, KN539137.1_FG009, KN538781.1_FG045, KN539567.1_FG002, KN540812.1_FG001, KN539332.1_FG007, KN539596.1_FG002, AMDW01079767.1_FG001, KN548663.1_FG001, KN539077.1_FG009, KN538842.1_FG022, KN538724.1_FG105, KN539336.1_FG001, KN538685.1_FG080, KN540494.1_FG006, AMDW01036789.1_FG001, KN539532.1_FG009, KN540387.1_FG001,
KN540526.1_FG004, AMDW01037343.1_FG001, KN538704.1_FG005, AMDW01069281.1_FG001, KN540633.1_FG006, KN538737.1_FG002, KN538681.1_FG143, KN539288.1_FG006, KN538736.1_FG017, KN538821.1_FG023, KN539937.1_FG008, KN538902.1_FG014, AMDW01084558.1_FG001, KN538795.1_FG037, KN538783.1_FG043, KN539114.1_FG020, KN538909.1_FG001, KN541616.1_FG002, KN541646.1_FG001, KN540963.1_FG005, KN541497.1_FG002, KN540630.1_FG001, KN538805.1_FG035, KN540893.1_FG001, KN539418.1_FG011,
KN539443.1_FG002, KN539442.1_FG006, KN538919.1_FG028, KN541420.1_FG001, KN538782.1_FG023, KN539492.1_FG004, KN539151.1_FG007, KN539225.1_FG016, KN539105.1_FG008, KN541292.1_FG003, KN540763.1_FG004, KN539041.1_FG009, KN538891.1_FG036, KN539171.1_FG005, KN540008.1_FG002, KN538688.1_FG180, KN538997.1_FG013, KN538692.1_FG041, KN539656.1_FG004, KN539151.1_FG008, KN539350.1_FG009, KN538874.1_FG008, KN539936.1_FG008, KN541200.1_FG003, KN542306.1_FG001,
KN539968.1_FG001, KN539273.1_FG006, KN538909.1_FG016, KN538801.1_FG024, KN540967.1_FG001, AMDW01040822.1_FG002, KN539821.1_FG004, KN538681.1_FG206, KN538745.1_FG013, KN538992.1_FG006, KN540006.1_FG001, KN541005.1_FG003, KN540922.1_FG004, KN541645.1_FG002, KN538712.1_FG063, KN541908.1_FG001, KN538942.1_FG010, KN539035.1_FG005, AMDW01044962.1_FG001, KN539104.1_FG005, KN538730.1_FG007, AMDW01039476.1_FG001, KN539581.1_FG001, KN538799.1_FG034, AMDW01012510.1_FG001,
KN541511.1_FG004, KN539836.1_FG007, KN539139.1_FG003, KN538852.1_FG013, AMDW01035898.1_FG001, KN539870.1_FG002, KN539290.1_FG001, KN538894.1_FG053, KN538950.1_FG021, KN539470.1_FG003, KN541257.1_FG003, KN538954.1_FG005, KN538972.1_FG001, KN539795.1_FG002, KN538716.1_FG036, KN540203.1_FG001, KN538783.1_FG027, KN546438.1_FG001, KN539066.1_FG005, KN540506.1_FG005, KN539188.1_FG009, KN539863.1_FG005, KN540425.1_FG001, KN539284.1_FG004, KN540553.1_FG003,
KN538753.1_FG003, KN538721.1_FG063, KN539930.1_FG006, AMDW01036756.1_FG001, KN540360.1_FG003, KN539251.1_FG013, KN539296.1_FG008, KN540653.1_FG001, KN538739.1_FG008, KN539893.1_FG005, KN540470.1_FG004, KN541170.1_FG001, KN540857.1_FG003, KN541359.1_FG001, KN541503.1_FG004, KN539245.1_FG005, KN538862.1_FG037, KN539163.1_FG006, AMDW01004072.1_FG001, AMDW01012745.1_FG001, KN539036.1_FG003, KN538768.1_FG058, KN539574.1_FG008, AMDW01036548.1_FG001, KN539612.1_FG004

Regulon: KN539827.1_FG005 targets
